A KEGG organism pathway
Organism: Anguilla anguilla (European eel) (Eukaryotes > Animals > Fishes > other Teleostei)
Genes are placed on KEGG's reference pathway by orthology. The organism may not use every step.

## Reactions
- 3-Methyl-2-oxobutanoic acid => L-Valine. L-Valine + 2-Oxoglutarate <=> 3-Methyl-2-oxobutanoic acid + L-Glutamate (R01214, EC 2.6.1.42). Catalysed by branched-chain amino acid aminotransferase: bcat2 (118217357), 118221130, bcat1 (118231194).
- (S)-3-Methyl-2-oxopentanoic acid => L-Isoleucine. L-Isoleucine + 2-Oxoglutarate <=> (S)-3-Methyl-2-oxopentanoic acid + L-Glutamate (R02199, EC 2.6.1.42). Catalysed by branched-chain amino acid aminotransferase: bcat2, 118221130, bcat1.
- L-Threonine => 2-Oxobutanoate. L-Threonine <=> 2-Oxobutanoate + Ammonia (R00996, EC 4.3.1.19). Catalysed by threonine dehydratase: 118218344; L-serine/L-threonine ammonia-lyase: sdsl (118222600), 118237416.
- L-Leucine <=> 4-Methyl-2-oxopentanoate. L-Leucine + 2-Oxoglutarate <=> 4-Methyl-2-oxopentanoate + L-Glutamate (R01090, EC 2.6.1.42). Catalysed by branched-chain amino acid aminotransferase: bcat2, 118221130, bcat1.

The pathway described above: Valine, leucine and isoleucine biosynthesis - Anguilla anguilla (European eel)
KEGG pathway aang00290
Class: Metabolism > Amino acid metabolism
